UDP-sugars interconversion

Organism: Ostreococcus lucimarinus
Source: OlucimarinusCyc enzyme list, placed on PMN pathways by enzyme name (computationally predicted pathway/genome database)

Reactions in order:
[UDP-β-L-rhamnose biosynthesis]
1. UDP-α-D-glucose => H2O + UDP-4-dehydro-6-deoxy-α-D-glucose (EC 4.2.1.76; UDP-GLUCOSE-46-DEHYDRATASE-RXN)
   enzyme: UDP-glucose 4,6-dehydratase, encoded by E_GWEUK.18.63.1, EUGENE.1800010019, EUGENE.1800010076
2. UDP-4-dehydro-6-deoxy-α-D-glucose <=> UDP-4-dehydro-β-L-rhamnose (EC 5.1.3; RXN-18332)
   enzyme: UDP-4-dehydro-6-deoxy-alpha-D-glucose 3,5-epimerase, encoded by E_GWEUK.18.63.1, EUGENE.1800010019, EUGENE.1800010076
3. UDP-4-dehydro-β-L-rhamnose + NADPH + H+ => UDP-β-L-rhamnose + NADP+ (EC 1.1.1; RXN-10740)
   enzyme: UDP-4-keto-rhamnose-4-keto-reductase, encoded by E_GWEUK.18.63.1, EUGENE.1800010019, EUGENE.1800010076
[UDP-α-D-glucuronate biosynthesis (from UDP-glucose)]
4. UDP-α-D-glucose + H2O + 2 NAD+ => UDP-α-D-glucuronate + 2 NADH + 3 H+ (EC 1.1.1.22; UGD-RXN)
   enzyme: UDP-glucose 6-dehydrogenase, encoded by EUGENE.2100010140, GWEUK.18.16.1, OST_18_001_043, EUGENE.1800010074, EUGENE.1300010165
[UDP-α-D-xylose biosynthesis]
5. UDP-α-D-glucuronate + H+ => UDP-α-D-xylose + CO2 (EC 4.1.1.35; UDP-GLUCURONATE-DECARBOXYLASE-RXN)
   enzyme: UDP-xylose synthase, encoded by EUGENE.2100010175, E_GWEUK.14.175.1, EUGENE.0900010013
[UDP-D-apiose biosynthesis (from UDP-D-glucuronate)]
6. H+ + UDP-α-D-glucuronate => UDP-D-apiose + CO2 (EC 4.1.1; RXN-7770)
[UDP-α-D-galacturonate biosynthesis I (from UDP-D-glucuronate)]
7. UDP-α-D-glucuronate => UDP-α-D-galacturonate (EC 5.1.3.6; UDP-GLUCURONATE-4-EPIMERASE-RXN)
   enzyme: UDP-glucuronate 4-epimerase, encoded by FGENESH1_PG.C_CHR_2000300, IGO_EUGENE.1800010091
[UDP-β-L-arabinose biosynthesis I (from UDP-α-D-xylose)]
8. UDP-α-D-xylose <=> UDP-β-L-arabinopyranose (EC 5.1.3.5; UDP-ARABINOSE-4-EPIMERASE-RXN)
   enzyme: UDP-xylose 4-epimerase, encoded by E_GWEUK.8.295.1, GWEUK.9.245.1

Genes (15): E_GWEUK.18.63.1, EUGENE.1800010019, EUGENE.1800010076, EUGENE.2100010140, GWEUK.18.16.1, OST_18_001_043, EUGENE.1800010074, EUGENE.1300010165, EUGENE.2100010175, E_GWEUK.14.175.1, EUGENE.0900010013, FGENESH1_PG.C_CHR_2000300, IGO_EUGENE.1800010091, E_GWEUK.8.295.1, GWEUK.9.245.1

Identifier: PWY-5114
Pathway class: Metabolite Interconversion; UDP-sugar Biosynthesis
Sub-pathways: UDP-α-D-galacturonate biosynthesis I (from UDP-D-glucuronate); UDP-α-D-xylose biosynthesis; UDP-β-L-arabinose biosynthesis I (from UDP-α-D-xylose); UDP-β-L-rhamnose biosynthesis
Linked pathways: UDP-α-D-galacturonate -> UDP-α-D-galacturonate biosynthesis II (from D-galacturonate); UDP-β-L-arabinopyranose -> UDP-β-L-arabinose biosynthesis II (from β-L-arabinose)
Evidence in the reference record: computational

Summary (from the reference record of this pathway):
This super-pathway shows the interconnectivity of UDP-sugars in plants. For additional details on the various sugars, see the individual subpathways.
